Organism: Spirodela polyrhiza
Source: MapMan bin assignment (PLAZA 5.0)

Genes assigned to this bin (20):
Spipo7G0007000, Spipo7G0007300, Spipo7G0007200, Spipo8G0013400, Spipo7G0004700, Spipo7G0004200, Spipo7G0004400, Spipo7G0007800, Spipo7G0007700, Spipo14G0056500, Spipo7G0007400, Spipo7G0005400, Spipo7G0007100, Spipo14G0055300, Spipo7G0004300, Spipo8G0012800, Spipo7G0004500, Spipo14G0055100, Spipo14G0055200, Spipo7G0004600

MapMan bin: Protein modification > phosphorylation > TKL protein kinase superfamily > G-Lectin protein kinase families > protein kinase (SD-1)
Identifier: 18.4.1.24.1
Parent bin: Protein modification > phosphorylation > TKL protein kinase superfamily > G-Lectin protein kinase families
